# Nutrient uptake > transition metal homeostasis > regulation > iron cation sensor protein (HRZ/BRUTUS)

Organism: Spirodela polyrhiza
Source: MapMan bin assignment (MapMan store resource 545)

Genes assigned to this bin (1):
- spipo18g0036700

Identifier: 25.4.2.3
Parent bin: Nutrient uptake > transition metal homeostasis > regulation
